Pyridoxal 5'-phosphate salvage in Gelidibacter algens

Class: Cofactor metabolism. Proteins placed by automatic annotation (unreviewed entries).

Sub-pathway: pyridoxal 5'-phosphate from pyridoxine 5'-phosphate
Step 1 of 1: pyridoxal 5'-phosphate synthase (EC 1.4.3.5). Genes: pdxH (LX77_00795, A0A1A7QYG7)
  pyridoxine 5'-phosphate + O2 = pyridoxal 5'-phosphate + H2O2 [RHEA:15149]
  pyridoxamine 5'-phosphate + O2 + H2O = pyridoxal 5'-phosphate + H2O2 + NH4(+) [RHEA:15817]
